Chromatin organisation > post-translational histone modification > PRC1 bifunctional histone ubiquitination and methylation reader complex > core components > modification writer component BMI1
Vaccinium macrocarpon, MapMan bin assignment (PLAZA 5.0)

Identifier: 12.3.6.1.1
Parent bin: Chromatin organisation > post-translational histone modification > PRC1 bifunctional histone ubiquitination and methylation reader complex > core components

Genes assigned to this bin (2):
- vmacro14865
- vmacro13825
